Organism: Pseudomonas kuykendallii. Proteins placed by automatic annotation (unreviewed entries).

Sub-pathway: UDP-alpha-D-glucuronate from UDP-alpha-D-glucose
Step 1 of 1: UDP-glucose 6-dehydrogenase (EC 1.1.1.22). Genes: SAMN05216287_0707 (A0A1H2SNT6)
  UDP-alpha-D-glucose + 2 NAD(+) + H2O = UDP-alpha-D-glucuronate + 2 NADH + 3 H(+) [RHEA:23596]

Pathway: UDP-alpha-D-glucuronate biosynthesis (nucleotide-sugar biosynthesis) in Pseudomonas kuykendallii.
